Hydrogen sulfide biosynthesis in Luteimonas wenzhouensis

Class: Sulfur metabolism. Proteins placed by automatic annotation (unreviewed entries).

Sub-pathway: sulfite from sulfate
Step 1 of 3: sulfate adenylyltransferase (EC 2.7.7.4). Genes: cysD (FQY79_12205, A0A5C5TW45)
  sulfate + ATP + H(+) = adenosine 5'-phosphosulfate + diphosphate [RHEA:18133]
Step 1 of 3: sulfate adenylyltransferase (EC 2.7.7.4); adenylyl-sulfate kinase (EC 2.7.1.25). Genes: cysC (FQY79_12210, A0A5C5TVV5)
  sulfate + ATP + H(+) = adenosine 5'-phosphosulfate + diphosphate [RHEA:18133]
  adenosine 5'-phosphosulfate + ATP = 3'-phosphoadenylyl sulfate + ADP + H(+) [RHEA:24152]
Step 3 of 3: phosphoadenylyl-sulfate reductase (thioredoxin) (EC 1.8.4.8). Genes: cysH (FQY79_12190, A0A5C5TWL8)
  [thioredoxin]-disulfide + sulfite + adenosine 3',5'-bisphosphate + 2 H(+) = [thioredoxin]-dithiol + 3'-phosphoadenylyl sulfate [RHEA:11724]

Sub-pathway: hydrogen sulfide from sulfite (NADPH route)
Step 1 of 1: assimilatory sulfite reductase (NADPH) (EC 1.8.1.2). Genes: cysI (FQY79_12195, A0A5C5TVC8)
  hydrogen sulfide + 3 NADP(+) + 3 H2O = sulfite + 3 NADPH + 4 H(+) [RHEA:13801]
